Methionine and cysteine metabolism in Roseburia faecis ERR1022321
Subsystem of AGORA2 Roseburia faecis ERR1022321, a genome-scale metabolic model of Roseburia faecis ERR1022321, version 2.01. It holds 15 reactions and 12 genes.

reaction | equation | compartment | EC | gene rule | PMID
Methyltransferase | 5 Methyltetrahydropteroyltri L glutamate + S-Adenosyl-L-homocysteine + H+ <=> S-Adenosyl-L-methionine + Tetrahydropteroyltri L glutamate | cytosol | 2.1.1.- | ERR1022321.contigs.RAST.CDS.3591 | -
S-adenosylhomocysteine nucleosidase reversible | S-Adenosyl-L-homocysteine + H2O <=> Adenine + S-Ribosyl-L-homocysteine | cytosol | 3.2.2.9 | (ERR1022321.contigs.RAST.CDS.1243 or ERR1022321.contigs.RAST.CDS.2199) and (ERR1022321.contigs.RAST.CDS.2199 or ERR1022321.contigs.RAST.CDS.1243) | -
S-ribosylhomocysteine cleavage enzyme | S-Ribosyl-L-homocysteine => 4,5-dihydroxy-2,3-pentanedione + L-homocysteine | cytosol | 4.4.1.21 | ERR1022321.contigs.RAST.CDS.2200 | -
O-Acetyl-L-homoserine acetate-lyase | O-Acetyl-L-homoserine + Reduced thioredoxin + thiosulfate(2-) <=> Acetate + H+ + L-homocysteine + Sulfite + Oxidized thioredoxin | cytosol | 2.5.1.49 | ERR1022321.contigs.RAST.CDS.1402 or ERR1022321.contigs.RAST.CDS.533 | -
cysteine synthase (Thiosulfate) | O-Acetyl-L-serine + Reduced thioredoxin + thiosulfate(2-) <=> Acetate + L-cysteine + H+ + Sulfite + Oxidized thioredoxin | cytosol | 2.5.1.47 | ERR1022321.contigs.RAST.CDS.2682 | -
Cysteine Desulfhydrase | L-cysteine + H2O => Hydrogen sulfide + Ammonium + Pyruvate | cytosol | 4.4.1.1 | ERR1022321.contigs.RAST.CDS.1350 | -
O-acetylhomoserine (thiol)-lyase | O-Acetyl-L-homoserine + Hydrogen sulfide => Acetate + H+ + L-homocysteine | cytosol | 2.5.1.49 | ERR1022321.contigs.RAST.CDS.1402 or ERR1022321.contigs.RAST.CDS.533 | -
5-MethyltetrahydrofolateL-homocysteine S-methyltransferase | 5-Methyltetrahydrofolate + L-homocysteine <=> H+ + L-methionine + 5,6,7,8-Tetrahydrofolate | cytosol | 2.1.1.13 | ERR1022321.contigs.RAST.CDS.1398 | -
Methionine Adenosyltransferase | ATP + H2O + L-methionine => S-Adenosyl-L-methionine + phosphate + Diphosphate | cytosol | 2.5.1.6 | ERR1022321.contigs.RAST.CDS.301 | -
5 methyltetrahydropteroyltriglutamate homocysteine S methyltransferase | 5 Methyltetrahydropteroyltri L glutamate + L-homocysteine => L-methionine + Tetrahydropteroyltri L glutamate | cytosol | 2.1.1.14 | ERR1022321.contigs.RAST.CDS.3591 | -
cysteine synthase | O-Acetyl-L-serine + Hydrogen sulfide => Acetate + L-cysteine + H+ | cytosol | 2.5.1.47 | ERR1022321.contigs.RAST.CDS.2682 | -
O-succinylhomoserine lyase (H2S), irreversible | Hydrogen sulfide + O-Succinyl-L-homoserine => H+ + L-homocysteine + Succinate | cytosol | 4.2.99.9 | ERR1022321.contigs.RAST.CDS.1402 or ERR1022321.contigs.RAST.CDS.533 | -
cystathionine b-lyase | L-cystathionine + H2O => L-homocysteine + Ammonium + Pyruvate | cytosol | 4.4.1.8 | ERR1022321.contigs.RAST.CDS.1350 | -
homoserine O-succinyltransferase | L-homoserine + Succinyl-CoA => CoA + O-Succinyl-L-homoserine | cytosol | 2.3.1.46 | ERR1022321.contigs.RAST.CDS.1792 | -
Serine acetyltransferase (EC 2.3.1.30) | Acetyl-CoA + L-serine => O-Acetyl-L-serine + CoA | cytosol | 2.3.1.30 | ERR1022321.contigs.RAST.CDS.351 | -

Genes: ERR1022321.contigs.RAST.CDS.3591, ERR1022321.contigs.RAST.CDS.1243, ERR1022321.contigs.RAST.CDS.2199, ERR1022321.contigs.RAST.CDS.1402, ERR1022321.contigs.RAST.CDS.533, ERR1022321.contigs.RAST.CDS.1350, ERR1022321.contigs.RAST.CDS.2682, ERR1022321.contigs.RAST.CDS.1792, ERR1022321.contigs.RAST.CDS.301, ERR1022321.contigs.RAST.CDS.1398, ERR1022321.contigs.RAST.CDS.2200, ERR1022321.contigs.RAST.CDS.351